One subsystem of Roseitalea-porphyridii (paromita98/RECONSTRUCTION-OF-GENOME-SCALE-METABOLIC-MODEL), a genome-scale metabolic model of Roseitalea porphyridii: 24 reactions and 19 genes.

1. 2,5-dioxopentanoate:NADP+ 5-oxidoreductase, EC 1.2.1.3, 1.1.1.70
   H2O + NADP + 2,5-Dioxopentanoate ⇌ 2 H+ + 2-Oxoglutarate + NADPH  (cytosol)
   Genes: NZ_CP036532_1_1265319_1264015 or NZ_CP036532_1_2038252_2039673 or NZ_CP036532_1_2249264_2247795 or NZ_CP036532_1_2904994_2906442 or NZ_CP036532_1_3110084_3108684 or NZ_CP036532_1_3247791_3246301 or NZ_CP036532_1_3283739_3282312 or NZ_CP036532_1_577726_579150 or NZ_CP036532_1_674118_675515 or NZ_CP036532_1_830655_829297

2. Acetaldehyde:NAD+ oxidoreductase, EC 1.2.1.3, 1.1.1.70
   H2O + NAD + Acetaldehyde → 2 H+ + NADH + Acetate  (cytosol)
   Genes: NZ_CP036532_1_1265328_1263973 or NZ_CP036532_1_2038273_2039709 or NZ_CP036532_1_2249264_2247795 or NZ_CP036532_1_2904994_2906442 or NZ_CP036532_1_3110084_3108684 or NZ_CP036532_1_3247791_3246301 or NZ_CP036532_1_3283718_3282306 or NZ_CP036532_1_577735_579153 or NZ_CP036532_1_674118_675515

3. 3-aminopropanal:NAD+ oxidoreductase, EC 1.2.1.3, 1.1.1.70
   2 H+ + NADH + beta-Alanine ⇌ H2O + NAD + 3-Aminopropanal  (cytosol)
   Genes: NZ_CP036532_1_1265328_1263973 or NZ_CP036532_1_2038273_2039709 or NZ_CP036532_1_2249264_2247795 or NZ_CP036532_1_2904994_2906442 or NZ_CP036532_1_3110084_3108684 or NZ_CP036532_1_3247791_3246301 or NZ_CP036532_1_3283718_3282306 or NZ_CP036532_1_577735_579153 or NZ_CP036532_1_674118_675515

4. D-Glyceraldehyde:NAD+ oxidoreductase, EC 1.2.1.3, 1.1.1.70
   H2O + NAD + D-Glyceraldehyde → 2 H+ + NADH + Glycerate  (cytosol)
   Genes: NZ_CP036532_1_1265319_1264015 or NZ_CP036532_1_2038252_2039673 or NZ_CP036532_1_2249264_2247795 or NZ_CP036532_1_2904994_2906442 or NZ_CP036532_1_3110084_3108684 or NZ_CP036532_1_3247791_3246301 or NZ_CP036532_1_3283739_3282312 or NZ_CP036532_1_577735_579153 or NZ_CP036532_1_674118_675515

5. 4-Aminobutyraldehyde:NAD+ oxidoreductase, EC 1.2.1.3, 1.1.1.70
   H2O + NADP + 4-Aminobutanal → 2 H+ + NADPH + GABA  (cytosol)
   Genes: NZ_CP036532_1_1265319_1264015 or NZ_CP036532_1_2038252_2039673 or NZ_CP036532_1_2249264_2247795 or NZ_CP036532_1_2904994_2906442 or NZ_CP036532_1_3110084_3108684 or NZ_CP036532_1_3247791_3246301 or NZ_CP036532_1_3283739_3282312 or NZ_CP036532_1_577735_579153 or NZ_CP036532_1_674118_675515

6. 4-aminobutanal:NAD+ 1-oxidoreductase, EC 1.2.1.3, 1.1.1.70
   H2O + NAD + 4-Aminobutanal → 2 H+ + NADH + GABA  (cytosol)
   Genes: NZ_CP036532_1_1265319_1264015 or NZ_CP036532_1_2038252_2039673 or NZ_CP036532_1_2249264_2247795 or NZ_CP036532_1_2904994_2906442 or NZ_CP036532_1_3110084_3108684 or NZ_CP036532_1_3247791_3246301 or NZ_CP036532_1_3283739_3282312 or NZ_CP036532_1_577735_579153 or NZ_CP036532_1_674118_675515

7. Indole-3-acetaldehyde:NAD+ oxidoreductase, EC 1.2.1.3, 1.1.1.70
   H2O + NAD + Indoleacetaldehyde ⇌ 2 H+ + NADH + Indoleacetate  (cytosol)
   Genes: NZ_CP036532_1_1265319_1264015 or NZ_CP036532_1_2038252_2039673 or NZ_CP036532_1_2249264_2247795 or NZ_CP036532_1_2904994_2906442 or NZ_CP036532_1_3110084_3108684 or NZ_CP036532_1_3247791_3246301 or NZ_CP036532_1_3283739_3282312 or NZ_CP036532_1_577735_579153 or NZ_CP036532_1_674118_675515

8. 2-Propyn-1-al:NAD+ oxidoreductase, EC 1.2.1.3, 1.1.1.70
   H2O + NAD + 2-Propyn-1-al ⇌ 2 H+ + NADH + Propynoate  (cytosol)
   Genes: NZ_CP036532_1_1265319_1264015 or NZ_CP036532_1_2038252_2039673 or NZ_CP036532_1_2249264_2247795 or NZ_CP036532_1_2904994_2906442 or NZ_CP036532_1_3110084_3108684 or NZ_CP036532_1_3247791_3246301 or NZ_CP036532_1_3283739_3282312 or NZ_CP036532_1_577735_579153 or NZ_CP036532_1_674118_675515

9. D-Glucuronolactone:NAD+ oxidoreductase, EC 1.2.1.3, 1.1.1.70
   2 H2O + NAD + Glucurone → 3 H+ + NADH + D-Glucarate  (cytosol)
   Genes: NZ_CP036532_1_1265319_1264015 or NZ_CP036532_1_2038252_2039673 or NZ_CP036532_1_2249264_2247795 or NZ_CP036532_1_2904994_2906442 or NZ_CP036532_1_3110084_3108684 or NZ_CP036532_1_3247791_3246301 or NZ_CP036532_1_3283739_3282312 or NZ_CP036532_1_577735_579153 or NZ_CP036532_1_674118_675515

10. 4-Trimethylammoniobutanal:NAD+ 1-oxidoreductase, EC 1.2.1.47
   H2O + NAD + 4-Trimethylammoniobutanal ⇌ 2 H+ + NADH + gamma-butyrobetaine  (cytosol)
   Genes: NZ_CP036532_1_1265301_1263973 or NZ_CP036532_1_2038252_2039673 or NZ_CP036532_1_2249264_2247795 or NZ_CP036532_1_2904994_2906442 or NZ_CP036532_1_3110084_3108684 or NZ_CP036532_1_3247791_3246301 or NZ_CP036532_1_3283718_3282306 or NZ_CP036532_1_577735_579153 or NZ_CP036532_1_674118_675515 or NZ_CP036532_1_830646_829276

11. 3,4-Dihydroxyphenylacetaldehyde:NAD+ oxidoreductase, EC 1.2.1.3, 1.1.1.70
   H2O + NAD + Protocatechuatealdehyde ⇌ 2 H+ + NADH + Homoprotocatechuate  (cytosol)
   Genes: NZ_CP036532_1_1265328_1263973 or NZ_CP036532_1_2038273_2039709 or NZ_CP036532_1_2249264_2247795 or NZ_CP036532_1_2904994_2906442 or NZ_CP036532_1_3110084_3108684 or NZ_CP036532_1_3247791_3246301 or NZ_CP036532_1_3283739_3282312 or NZ_CP036532_1_577726_579150 or NZ_CP036532_1_674118_675515

12. (S)-Methylmalonate semialdehyde:NAD+ oxidoreductase, EC 1.2.1.3, 1.1.1.70
   H2O + NAD + 3-Oxo-2-methylpropanoate ⇌ 2 H+ + NADH + Methylmalonate  (cytosol)
   Genes: NZ_CP036532_1_1265319_1264015 or NZ_CP036532_1_2038252_2039673 or NZ_CP036532_1_2249264_2247795 or NZ_CP036532_1_2904994_2906442 or NZ_CP036532_1_3110084_3108684 or NZ_CP036532_1_3247791_3246301 or NZ_CP036532_1_3283739_3282312 or NZ_CP036532_1_577735_579153 or NZ_CP036532_1_674118_675515

13. Imidazole acetaldehyde:NAD+ oxidoreductase, EC 1.2.1.3, 1.1.1.70
   H2O + NAD + Imidazole acetaldehyde ⇌ 2 H+ + NADH + 4-Imidazoleacetate  (cytosol)
   Genes: NZ_CP036532_1_1265319_1264015 or NZ_CP036532_1_2038252_2039673 or NZ_CP036532_1_2249264_2247795 or NZ_CP036532_1_2904994_2906442 or NZ_CP036532_1_3110084_3108684 or NZ_CP036532_1_3247791_3246301 or NZ_CP036532_1_3283739_3282312 or NZ_CP036532_1_577735_579153 or NZ_CP036532_1_674118_675515

14. 3alpha,7alpha-Dihydroxy-5beta-cholestan-26-al:NAD+ oxidoreductase, EC 1.2.1.3, 1.1.1.70
   H2O + NAD + 3alpha,7alpha-Dihydroxy-5beta-cholestan-26-al ⇌ 2 H+ + NADH + 3alpha,7alpha-Dihydroxy-5beta-cholestanate  (cytosol)
   Genes: NZ_CP036532_1_1265319_1264015 or NZ_CP036532_1_2038252_2039673 or NZ_CP036532_1_2249264_2247795 or NZ_CP036532_1_2904994_2906442 or NZ_CP036532_1_3110084_3108684 or NZ_CP036532_1_3247791_3246301 or NZ_CP036532_1_3283739_3282312 or NZ_CP036532_1_577735_579153 or NZ_CP036532_1_674118_675515

15. 3,4-Dihydroxymandelaldehyde:NAD+ oxidoreductase, EC 1.2.1.3, 1.1.1.70
   H2O + NAD + 3,4-Dihydroxymandelaldehyde ⇌ 2 H+ + NADH + Dihydroxymandelic acid  (cytosol)
   Genes: NZ_CP036532_1_1265328_1263973 or NZ_CP036532_1_2038273_2039709 or NZ_CP036532_1_2249264_2247795 or NZ_CP036532_1_2904994_2906442 or NZ_CP036532_1_3110084_3108684 or NZ_CP036532_1_3247791_3246301 or NZ_CP036532_1_3283718_3282306 or NZ_CP036532_1_577735_579153 or NZ_CP036532_1_674118_675515

16. 3-Methoxy-4-hydroxyphenylglycolaldehyde:NAD+ oxidoreductase, EC 1.2.1.3, 1.1.1.70
   H2O + NAD + 3-Methoxy-4-hydroxyphenylglycolaldehyde ⇌ 2 H+ + NADH + Vanillylmandelic acid  (cytosol)
   Genes: NZ_CP036532_1_1265328_1263973 or NZ_CP036532_1_2038273_2039709 or NZ_CP036532_1_2249264_2247795 or NZ_CP036532_1_2904994_2906442 or NZ_CP036532_1_3110084_3108684 or NZ_CP036532_1_3247791_3246301 or NZ_CP036532_1_3283718_3282306 or NZ_CP036532_1_577735_579153 or NZ_CP036532_1_674118_675515

17. 5-Hydroxyindoleacetaldehyde:NAD+ oxidoreductase, EC 1.2.1.3, 1.1.1.70
   H2O + NAD + 5-Hydroxyindoleacetaldehyde ⇌ 2 H+ + NADH + 5-Hydroxyindoleacetate  (cytosol)
   Genes: NZ_CP036532_1_1265319_1264015 or NZ_CP036532_1_2038252_2039673 or NZ_CP036532_1_2249264_2247795 or NZ_CP036532_1_2904994_2906442 or NZ_CP036532_1_3110084_3108684 or NZ_CP036532_1_3247791_3246301 or NZ_CP036532_1_3283739_3282312 or NZ_CP036532_1_577735_579153 or NZ_CP036532_1_674118_675515

18. N4-Acetylaminobutanal:NAD+ oxidoreductase, EC 1.2.1.3, 1.1.1.70
   H2O + NAD + N4-Acetylaminobutanal ⇌ 2 H+ + NADH + 4-Acetamidobutanoate  (cytosol)
   Genes: NZ_CP036532_1_1265319_1264015 or NZ_CP036532_1_2038252_2039673 or NZ_CP036532_1_2249264_2247795 or NZ_CP036532_1_2904994_2906442 or NZ_CP036532_1_3110084_3108684 or NZ_CP036532_1_3247791_3246301 or NZ_CP036532_1_3283739_3282312 or NZ_CP036532_1_577735_579153 or NZ_CP036532_1_674118_675515

19. Chloroacetaldehyde:NAD+ oxidoreductase, EC 1.2.1.3, 1.1.1.70
   H2O + NAD + 2-Chloroethanal ⇌ 2 H+ + NADH + Chloroacetic acid  (cytosol)
   Genes: NZ_CP036532_1_1265319_1264015 or NZ_CP036532_1_2038252_2039673 or NZ_CP036532_1_2249264_2247795 or NZ_CP036532_1_2904994_2906442 or NZ_CP036532_1_3110084_3108684 or NZ_CP036532_1_3247791_3246301 or NZ_CP036532_1_3283739_3282312 or NZ_CP036532_1_577735_579153 or NZ_CP036532_1_674118_675515

20. taurine:pyruvate aminotransferase, EC 2.6.1.77
   Pyruvate + Taurine ⇌ L-Alanine + Sulfoacetaldehyde  (cytosol)
   Genes: NZ_CP036532_1_2036838_2038202 or NZ_CP036532_1_2572234_2570879 or NZ_CP036532_1_2906502_2907854

21. Aldehyde:NAD+ oxidoreductase, EC 1.2.1.3, 1.1.1.70
   H2O + NAD + Perillaldehyde ⇌ 2 H+ + NADH + Perillic acid  (cytosol)
   Genes: NZ_CP036532_1_1265319_1264015 or NZ_CP036532_1_2038252_2039673 or NZ_CP036532_1_2249264_2247795 or NZ_CP036532_1_2904994_2906442 or NZ_CP036532_1_3110084_3108684 or NZ_CP036532_1_3247791_3246301 or NZ_CP036532_1_3283739_3282312 or NZ_CP036532_1_577735_579153 or NZ_CP036532_1_674118_675515

22. 1-octanal dehydrogenase (NAD+), EC 1.2.1.3, 1.1.1.70
   H2O + NAD + octanal ⇌ 2 H+ + NADH + octanoate  (cytosol)
   Genes: NZ_CP036532_1_1265319_1264015 or NZ_CP036532_1_2038252_2039673 or NZ_CP036532_1_2249264_2247795 or NZ_CP036532_1_2904994_2906442 or NZ_CP036532_1_3110084_3108684 or NZ_CP036532_1_3247791_3246301 or NZ_CP036532_1_3283739_3282312 or NZ_CP036532_1_577735_579153 or NZ_CP036532_1_674118_675515

23. fatty aldehyde dehydrogenase, EC 1.2.1.3, 1.1.1.70
   H2O + NAD + 1-Octanal ⇌ 2 H+ + NADH + octanoate  (cytosol)
   Genes: NZ_CP036532_1_1265319_1264015 or NZ_CP036532_1_2038252_2039673 or NZ_CP036532_1_2249264_2247795 or NZ_CP036532_1_2904994_2906442 or NZ_CP036532_1_3110084_3108684 or NZ_CP036532_1_3247791_3246301 or NZ_CP036532_1_3283739_3282312 or NZ_CP036532_1_577735_579153 or NZ_CP036532_1_674118_675515

24. 3-Butyn-1-al:NAD+ oxidoreductase, EC 1.2.1.3, 1.1.1.70
   H2O + NAD + 3-Butyn-1-al ⇌ 2 H+ + NADH + 3-Butynoate  (cytosol)
   Genes: NZ_CP036532_1_1265319_1264015 or NZ_CP036532_1_2038252_2039673 or NZ_CP036532_1_2249264_2247795 or NZ_CP036532_1_2904994_2906442 or NZ_CP036532_1_3110084_3108684 or NZ_CP036532_1_3247791_3246301 or NZ_CP036532_1_3283739_3282312 or NZ_CP036532_1_577735_579153 or NZ_CP036532_1_674118_675515

Genes: NZ_CP036532_1_1265319_1264015, NZ_CP036532_1_2038252_2039673, NZ_CP036532_1_2249264_2247795, NZ_CP036532_1_2904994_2906442, NZ_CP036532_1_3110084_3108684, NZ_CP036532_1_3247791_3246301, NZ_CP036532_1_3283739_3282312, NZ_CP036532_1_577726_579150, NZ_CP036532_1_674118_675515, NZ_CP036532_1_830655_829297, NZ_CP036532_1_1265328_1263973, NZ_CP036532_1_2038273_2039709, NZ_CP036532_1_3283718_3282306, NZ_CP036532_1_577735_579153, NZ_CP036532_1_1265301_1263973, NZ_CP036532_1_830646_829276, NZ_CP036532_1_2036838_2038202, NZ_CP036532_1_2572234_2570879, NZ_CP036532_1_2906502_2907854

Subsystem: hypotaurine degradation